A KEGG organism pathway
Organism: Flavobacterium branchiophilum (Prokaryotes > Bacteria > Bacteroidota > Flavobacterium)
Projected from a reference pathway through KEGG orthologs, so not all of it need apply to this organism.
Only part of this genome's gene assignments is listed here.

Reaction sequence 1
Step 1: Chorismate => Anthranilate. Chorismate + Ammonia <=> Anthranilate + Pyruvate + H2O (R00985, EC 4.1.3.27). Catalysed by anthranilate synthase component I: trpE (FBFL15_1875); anthranilate synthase component II: pabA (FBFL15_1876). Alternatively: Chorismate + L-Glutamine <=> Anthranilate + Pyruvate + L-Glutamate (R00986, EC 4.1.3.27). Catalysed by anthranilate synthase component I: trpE; anthranilate synthase component II: pabA.
Step 2: Anthranilate <=> N-(5-Phospho-D-ribosyl)anthranilate. N-(5-Phospho-D-ribosyl)anthranilate + Diphosphate <=> Anthranilate + 5-Phospho-alpha-D-ribose 1-diphosphate (R01073, EC 2.4.2.18). Catalysed by anthranilate phosphoribosyltransferase: trpD (FBFL15_1877).
Step 3: N-(5-Phospho-D-ribosyl)anthranilate <=> 1-(2-Carboxyphenylamino)-1-deoxy-D-ribulose 5-phosphate (R03509, EC 5.3.1.24). Catalysed by phosphoribosylanthranilate isomerase: trpF (FBFL15_1880).
Step 4: 1-(2-Carboxyphenylamino)-1-deoxy-D-ribulose 5-phosphate <=> Indoleglycerol phosphate. 1-(2-Carboxyphenylamino)-1-deoxy-D-ribulose 5-phosphate <=> Indoleglycerol phosphate + CO2 + H2O (R03508, EC 4.1.1.48). Catalysed by indole-3-glycerol phosphate synthase: trpC (FBFL15_1878).
Step 5: Indoleglycerol phosphate <=> L-Tryptophan. L-Serine + Indoleglycerol phosphate <=> L-Tryptophan + D-Glyceraldehyde 3-phosphate + H2O (R02722, EC 4.2.1.20). Catalysed by tryptophan synthase alpha chain: trpA (FBFL15_1883); tryptophan synthase beta chain: trpB (FBFL15_1881).

Reaction sequence 2 (genes listed for only part of it)
Step 1: Phosphoenolpyruvate + D-Erythrose 4-phosphate => 2-Dehydro-3-deoxy-D-arabino-heptonate 7-phosphate. Reaction R01826.
Step 2: 2-Dehydro-3-deoxy-D-arabino-heptonate 7-phosphate => 3-Dehydroquinate. 2-Dehydro-3-deoxy-D-arabino-heptonate 7-phosphate <=> 3-Dehydroquinate + Orthophosphate (R03083, EC 4.2.3.4). Catalysed by 3-dehydroquinate synthase: aroB (FBFL15_1605).
Step 3: 3-Dehydroquinate <=> 3-Dehydroshikimate. 3-Dehydroquinate <=> 3-Dehydroshikimate + H2O (R03084, EC 4.2.1.10). Catalysed by 3-dehydroquinate dehydratase II: aroQ (FBFL15_1106).
Step 4: 3-Dehydroshikimate <=> Shikimate. Reaction R02413.
Step 5: Shikimate => Shikimate 3-phosphate. ATP + Shikimate <=> ADP + Shikimate 3-phosphate (R02412, EC 2.7.1.71). Catalysed by shikimate kinase: aroK (FBFL15_2130).
Step 6: Shikimate 3-phosphate <=> 5-O-(1-Carboxyvinyl)-3-phosphoshikimate. Phosphoenolpyruvate + Shikimate 3-phosphate <=> Orthophosphate + 5-O-(1-Carboxyvinyl)-3-phosphoshikimate (R03460, EC 2.5.1.19). Catalysed by 3-phosphoshikimate 1-carboxyvinyltransferase: aroA (FBFL15_2704).
Step 7: 5-O-(1-Carboxyvinyl)-3-phosphoshikimate => Chorismate. 5-O-(1-Carboxyvinyl)-3-phosphoshikimate <=> Chorismate + Orthophosphate (R01714, EC 4.2.3.5). Catalysed by chorismate synthase: aroC (FBFL15_0902).

Reaction sequence 3
Step 1: Chorismate <=> Prephenate (R01715, EC 5.4.99.5). Catalysed by chorismate mutase: FBFL15_2645.
Step 2: Prephenate => Phenylpyruvate. Prephenate <=> Phenylpyruvate + H2O + CO2 (R01373, EC 4.2.1.51). Catalysed by prephenate dehydratase: pheA (FBFL15_2648).
Step 3: Phenylpyruvate <=> L-Phenylalanine. L-Phenylalanine + 2-Oxoglutarate <=> Phenylpyruvate + L-Glutamate (R00694, EC 2.6.1.1, 2.6.1.9). Catalysed by aspartate aminotransferase: aspC1 (FBFL15_0639), aspC2 (FBFL15_1891); histidinol-phosphate aminotransferase: hisC (FBFL15_1651).

Reaction sequence 4
Step 1: Chorismate <=> Prephenate. Reaction R01715 (FBFL15_2645), as in step 1 of reaction sequence 3.
Step 2: Prephenate <=> 3-(4-Hydroxyphenyl)pyruvate. Prephenate + NAD+ <=> 3-(4-Hydroxyphenyl)pyruvate + CO2 + NADH + H+ (R01728, EC 1.3.1.12). Catalysed by prephenate dehydrogenase: tyrA (FBFL15_2646).
Step 3: 3-(4-Hydroxyphenyl)pyruvate <=> L-Tyrosine. L-Tyrosine + 2-Oxoglutarate <=> 3-(4-Hydroxyphenyl)pyruvate + L-Glutamate (R00734, EC 2.6.1.1, 2.6.1.9). Catalysed by aspartate aminotransferase: aspC1, aspC2; histidinol-phosphate aminotransferase: hisC.

Further reactions
L-Arogenate => L-Phenylalanine. L-Arogenate <=> L-Phenylalanine + H2O + CO2 (R00691, EC 4.2.1.51). Catalysed by prephenate dehydratase: pheA.
Indoleglycerol phosphate <=> Indole. Indoleglycerol phosphate <=> Indole + D-Glyceraldehyde 3-phosphate (R02340, EC 4.2.1.20). Catalysed by tryptophan synthase alpha chain: trpA; tryptophan synthase beta chain: trpB.
Indole => L-Tryptophan. L-Serine + Indole <=> L-Tryptophan + H2O (R00674, EC 4.2.1.20). Catalysed by tryptophan synthase alpha chain: trpA; tryptophan synthase beta chain: trpB.

The pathway described above: Phenylalanine, tyrosine and tryptophan biosynthesis - Flavobacterium branchiophilum
KEGG pathway fbr00400
Class: Metabolism > Amino acid metabolism

Modules complete in this genome
Tryptophan biosynthesis, chorismate => tryptophan (M00023)
